# Inositol phosphate metabolism - Zonotrichia albicollis (white-throated sparrow)
KEGG pathway zab00562
Organism: Zonotrichia albicollis (white-throated sparrow) (Eukaryotes > Animals > Birds > Passeriformes)
The steps and any description are KEGG's general ones. This genome's genes are matched to them by orthology.
Class: Metabolism > Carbohydrate metabolism

Inositol phosphate metabolism, PI=> PIP2 => Ins(1,4,5)P3 => Ins(1,3,4,5)P4 (module M00130, complete in this genome):
1. 1-Phosphatidyl-D-myo-inositol => 1-Phosphatidyl-1D-myo-inositol 4-phosphate. ATP + 1-Phosphatidyl-D-myo-inositol <=> ADP + 1-Phosphatidyl-1D-myo-inositol 4-phosphate (R03361, EC 2.7.1.67). Catalysed by phosphatidylinositol 4-kinase A: PI4KA (102066019); phosphatidylinositol 4-kinase type 2: PI4K2A (102064730), PI4K2B (102069876).
2. 1-Phosphatidyl-1D-myo-inositol 4-phosphate => 1-Phosphatidyl-D-myo-inositol 4,5-bisphosphate. ATP + 1-Phosphatidyl-1D-myo-inositol 4-phosphate <=> ADP + 1-Phosphatidyl-D-myo-inositol 4,5-bisphosphate (R03469, EC 2.7.1.68). Catalysed by 1-phosphatidylinositol-4-phosphate 5-kinase: PIP5K1C (102062031), PIP5K1B (102074488).
3. 1-Phosphatidyl-D-myo-inositol 4,5-bisphosphate => D-myo-Inositol 1,4,5-trisphosphate. 1-Phosphatidyl-D-myo-inositol 4,5-bisphosphate + H2O <=> D-myo-Inositol 1,4,5-trisphosphate + 1,2-Diacyl-sn-glycerol (R03435, EC 3.1.4.11). Catalysed by phosphatidylinositol phospholipase C, gamma-1: 102070810, PLCG1 (102063253); phosphatidylinositol phospholipase C, delta: PLCD1 (102069112), PLCD4 (102064179), PLCD3 (102072746); phosphatidylinositol phospholipase C, beta: PLCB1 (102069763), PLCB4 (102062889), PLCB2 (102071139); phosphatidylinositol phospholipase C, gamma-2: PLCG2 (102064935); phosphatidylinositol phospholipase C, epsilon: PLCE1 (102067769); phosphatidylinositol phospholipase C, zeta: PLCZ1 (102065880); phosphatidylinositol phospholipase C, eta: PLCH2 (102072315), PLCH1 (102067812).
4. D-myo-Inositol 1,4,5-trisphosphate => 1D-myo-Inositol 1,3,4,5-tetrakisphosphate. ATP + D-myo-Inositol 1,4,5-trisphosphate <=> ADP + 1D-myo-Inositol 1,3,4,5-tetrakisphosphate (R03433, EC 2.7.1.127). Catalysed by 1D-myo-inositol-triphosphate 3-kinase: ITPKB (102064247), ITPKA (102074754).

Inositol phosphate metabolism, Ins(1,3,4)P3 => phytate (module M00132, complete in this genome):
1. 1D-myo-Inositol 1,3,4-trisphosphate => 1D-myo-Inositol 1,3,4,6-tetrakisphosphate. ATP + 1D-myo-Inositol 1,3,4-trisphosphate <=> ADP + 1D-myo-Inositol 1,3,4,6-tetrakisphosphate (R03429, EC 2.7.1.159). Catalysed by inositol-1,3,4-trisphosphate 5/6-kinase / inositol-tetrakisphosphate 1-kinase: ITPK1 (102065748).
2. 1D-myo-Inositol 1,3,4,6-tetrakisphosphate => 1D-myo-Inositol 1,3,4,5,6-pentakisphosphate. ATP + 1D-myo-Inositol 1,3,4,6-tetrakisphosphate <=> ADP + 1D-myo-Inositol 1,3,4,5,6-pentakisphosphate (R03478, EC 2.7.1.140). Catalysed by inositol-polyphosphate multikinase: IPMK (102075298).
3. 1D-myo-Inositol 1,3,4,5,6-pentakisphosphate => Phytic acid. Phytic acid + ADP <=> 1D-myo-Inositol 1,3,4,5,6-pentakisphosphate + ATP (R05202, EC 2.7.1.158). Catalysed by inositol-pentakisphosphate 2-kinase: IPPK (102072525).

Inositol phosphate metabolism, Ins(1,3,4,5)P4 => Ins(1,3,4)P3 => myo-inositol (module M00131, partly present):
1. 1D-myo-Inositol 1,3,4,5-tetrakisphosphate => 1D-myo-Inositol 1,3,4-trisphosphate. 1D-myo-Inositol 1,3,4,5-tetrakisphosphate + H2O <=> 1D-myo-Inositol 1,3,4-trisphosphate + Orthophosphate (R03430, EC 3.1.3.56). Catalysed by inositol polyphosphate 5-phosphatase INPP5A: INPP5A (102066323); inositol polyphosphate 5-phosphatase INPP5J/K: INPP5K (102060768), INPP5J (102070486).
2. 1D-myo-Inositol 1,3,4-trisphosphate => D-myo-Inositol 3,4-bisphosphate. Reaction R03427. No gene is listed for this step.
3. D-myo-Inositol 3,4-bisphosphate => 1D-myo-Inositol 3-phosphate. D-myo-Inositol 3,4-bisphosphate + H2O <=> 1D-myo-Inositol 3-phosphate + Orthophosphate (R04372, EC 3.1.3.66). Catalysed by inositol polyphosphate-4-phosphatase: INPP4A (102074714), INPP4B (102062539).
4. 1D-myo-Inositol 3-phosphate => myo-Inositol. 1D-myo-Inositol 3-phosphate + H2O <=> myo-Inositol + Orthophosphate (R01187, EC 3.1.3.25). Catalysed by myo-inositol-1(or 4)-monophosphatase: IMPA2 (102071703), IMPA1 (102074134).

Further reactions:
1-Phosphatidyl-D-myo-inositol => Inositol 1-phosphate. 1-Phosphatidyl-D-myo-inositol + H2O <=> Inositol 1-phosphate + 1,2-Diacyl-sn-glycerol (R03332, EC 3.1.4.11). Catalysed by phosphatidylinositol phospholipase C, gamma-1: 102070810, PLCG1; phosphatidylinositol phospholipase C, delta: PLCD1, PLCD4, PLCD3; phosphatidylinositol phospholipase C, beta: PLCB1, PLCB4, PLCB2; phosphatidylinositol phospholipase C, gamma-2: PLCG2; phosphatidylinositol phospholipase C, epsilon: PLCE1; phosphatidylinositol phospholipase C, zeta: PLCZ1; phosphatidylinositol phospholipase C, eta: PLCH2, PLCH1.
Inositol 1-phosphate => myo-Inositol. Inositol 1-phosphate + H2O <=> myo-Inositol + Orthophosphate (R01185, EC 3.1.3.25). Catalysed by myo-inositol-1(or 4)-monophosphatase: IMPA2, IMPA1.
3-Oxopropanoate => Acetyl-CoA. 3-Oxopropanoate + CoA + NAD+ <=> Acetyl-CoA + CO2 + NADH + H+ (R00705, EC 1.2.1.18, 1.2.1.27). Catalysed by malonate-semialdehyde dehydrogenase (acetylating) / methylmalonate-semialdehyde dehydrogenase: ALDH6A1 (102070929).
3-Oxopropanoate => Acetyl-CoA. 3-Oxopropanoate + CoA + NADP+ <=> Acetyl-CoA + CO2 + NADPH + H+ (R00706, EC 1.2.1.18). Catalysed by malonate-semialdehyde dehydrogenase (acetylating) / methylmalonate-semialdehyde dehydrogenase: ALDH6A1.
Glycerone phosphate => D-Glyceraldehyde 3-phosphate. D-Glyceraldehyde 3-phosphate <=> Glycerone phosphate (R01015, EC 5.3.1.1). Catalysed by triosephosphate isomerase (TIM): TPI1 (102063189).
1-Phosphatidyl-D-myo-inositol => 1-Phosphatidyl-1D-myo-inositol 3-phosphate. ATP + 1-Phosphatidyl-D-myo-inositol <=> ADP + 1-Phosphatidyl-1D-myo-inositol 3-phosphate (R03362, EC 2.7.1.137, 2.7.1.154). Catalysed by phosphatidylinositol 3-kinase: PIK3C3 (102065714); phosphatidylinositol-4-phosphate 3-kinase: PIK3C2G (102075337), PIK3C2A (102065402), PIK3C2B (102066882).
1-Phosphatidyl-1D-myo-inositol 3-phosphate => 1-Phosphatidyl-D-myo-inositol. 1-Phosphatidyl-1D-myo-inositol 3-phosphate + H2O <=> 1-Phosphatidyl-D-myo-inositol + Orthophosphate (R03363, EC 3.1.3.64, 3.1.3.67). Catalysed by myotubularin: MTM1 (102064737); phosphatidylinositol-3,4,5-trisphosphate 3-phosphatase and dual-specificity protein phosphatase PTEN: PTEN (102064718).
Phosphatidylinositol-3,4,5-trisphosphate => 1-Phosphatidyl-D-myo-inositol 4,5-bisphosphate. Phosphatidylinositol-3,4,5-trisphosphate + H2O <=> 1-Phosphatidyl-D-myo-inositol 4,5-bisphosphate + Orthophosphate (R04513, EC 3.1.3.67). Catalysed by phosphatidylinositol-3,4,5-trisphosphate 3-phosphatase and dual-specificity protein phosphatase PTEN: PTEN.
1-Phosphatidyl-D-myo-inositol 4,5-bisphosphate => 1-Phosphatidyl-1D-myo-inositol 4-phosphate. 1-Phosphatidyl-D-myo-inositol 4,5-bisphosphate + H2O <=> 1-Phosphatidyl-1D-myo-inositol 4-phosphate + Orthophosphate (R04404, EC 3.1.3.36). Catalysed by inositol polyphosphate 5-phosphatase INPP5B/F: INPP5B (102069370), OCRL (102062030); inositol polyphosphate 5-phosphatase INPP5E: INPP5E (102067094); synaptojanin: SYNJ2 (102072664), SYNJ1 (102062450).
1-Phosphatidyl-1D-myo-inositol 4-phosphate => 1-Phosphatidyl-1D-myo-inositol 3,4-bisphosphate. ATP + 1-Phosphatidyl-1D-myo-inositol 4-phosphate <=> ADP + 1-Phosphatidyl-1D-myo-inositol 3,4-bisphosphate (R05795, EC 2.7.1.154). Catalysed by phosphatidylinositol-4-phosphate 3-kinase: PIK3C2G, PIK3C2A, PIK3C2B.
1-Phosphatidyl-1D-myo-inositol 3,4-bisphosphate => 1-Phosphatidyl-1D-myo-inositol 3-phosphate. 1-Phosphatidyl-1D-myo-inositol 3,4-bisphosphate + H2O <=> 1-Phosphatidyl-1D-myo-inositol 3-phosphate + Orthophosphate (R07299, EC 3.1.3.66). Catalysed by inositol polyphosphate-4-phosphatase: INPP4A, INPP4B.
1-Phosphatidyl-1D-myo-inositol 3-phosphate => 1-Phosphatidyl-1D-myo-inositol 3,5-bisphosphate. ATP + 1-Phosphatidyl-1D-myo-inositol 3-phosphate <=> ADP + 1-Phosphatidyl-1D-myo-inositol 3,5-bisphosphate (R05802, EC 2.7.1.150). Catalysed by 1-phosphatidylinositol-3-phosphate 5-kinase: PIKFYVE (102065267).
1-Phosphatidyl-1D-myo-inositol 3,5-bisphosphate => 1-Phosphatidyl-1D-myo-inositol 5-phosphate. 1-Phosphatidyl-1D-myo-inositol 3,5-bisphosphate + H2O <=> 1-Phosphatidyl-1D-myo-inositol 5-phosphate + Orthophosphate (R10928, EC 3.1.3.95). Catalysed by myotubularin: MTM1; myotubularin-related protein 1/2: MTMR2 (102074063), MTMR1 (102064233); myotubularin-related protein 3/4: MTMR4 (102066870), MTMR3 (102067292); myotubularin-related protein 6/7/8: 102065182, MTMR7 (102067420), MTMR6 (102060730); myotubularin-related protein 14: MTMR14 (102071771).
1-Phosphatidyl-1D-myo-inositol 5-phosphate => 1-Phosphatidyl-D-myo-inositol 4,5-bisphosphate. ATP + 1-Phosphatidyl-1D-myo-inositol 5-phosphate <=> ADP + 1-Phosphatidyl-D-myo-inositol 4,5-bisphosphate (R05803, EC 2.7.1.149). Catalysed by 1-phosphatidylinositol-5-phosphate 4-kinase: PIP4K2A (102064841), PIP4K2B (102070271).
1-Phosphatidyl-D-myo-inositol 4,5-bisphosphate => Phosphatidylinositol-3,4,5-trisphosphate. ATP + 1-Phosphatidyl-D-myo-inositol 4,5-bisphosphate <=> ADP + Phosphatidylinositol-3,4,5-trisphosphate (R04545, EC 2.7.1.153). Catalysed by phosphatidylinositol-4,5-bisphosphate 3-kinase catalytic subunit alpha/beta/delta: PIK3CB (102064934), PIK3CD (102075147), PIK3CA (102069576); phosphatidylinositol-4,5-bisphosphate 3-kinase catalytic subunit gamma: PIK3CG (102069748).
Phosphatidylinositol-3,4,5-trisphosphate => 1-Phosphatidyl-1D-myo-inositol 3,4-bisphosphate. Phosphatidylinositol-3,4,5-trisphosphate + H2O <=> 1-Phosphatidyl-1D-myo-inositol 3,4-bisphosphate + Orthophosphate (R09827, EC 3.1.3.36, 3.1.3.86). Catalysed by inositol polyphosphate 5-phosphatase INPP5B/F: INPP5B, OCRL; phosphatidylinositol-3,4,5-trisphosphate 5-phosphatase 1: INPP5D (102062554); phosphatidylinositol-3,4,5-trisphosphate 5-phosphatase 2: INPPL1 (102066372), 102074287; inositol polyphosphate 5-phosphatase INPP5E: INPP5E; synaptojanin: SYNJ2, SYNJ1.
1-Phosphatidyl-1D-myo-inositol 3,5-bisphosphate => 1-Phosphatidyl-1D-myo-inositol 3-phosphate. 1-Phosphatidyl-1D-myo-inositol 3,5-bisphosphate + H2O <=> 1-Phosphatidyl-1D-myo-inositol 3-phosphate + Orthophosphate (R12124, EC 3.1.3.-). Catalysed by phosphatidylinositol 3,5-bisphosphate 5-phosphatase: FIG4 (102069335).
1-Phosphatidyl-1D-myo-inositol 4-phosphate => 1-Phosphatidyl-D-myo-inositol. 1-Phosphatidyl-1D-myo-inositol 4-phosphate + H2O <=> 1-Phosphatidyl-D-myo-inositol + Orthophosphate (R11680, EC 3.1.3.-). Catalysed by phosphatidylinositol 4-phosphatase: SACM1L (102070357); phosphatidylinositol 4-phosphatase: INPP5F (102065226).
D-myo-Inositol 1,4,5-trisphosphate => 1D-myo-Inositol 1,4-bisphosphate. D-myo-Inositol 1,4,5-trisphosphate + H2O <=> 1D-myo-Inositol 1,4-bisphosphate + Orthophosphate (R03394, EC 3.1.3.56). Catalysed by inositol polyphosphate 5-phosphatase INPP5A: INPP5A; inositol polyphosphate 5-phosphatase INPP5J/K: INPP5K, INPP5J.
myo-Inositol 4-phosphate => myo-Inositol. myo-Inositol 4-phosphate + H2O <=> myo-Inositol + Orthophosphate (R01186, EC 3.1.3.25). Catalysed by myo-inositol-1(or 4)-monophosphatase: IMPA2, IMPA1.
D-myo-Inositol 1,4,5-trisphosphate => 1D-myo-Inositol 1,4,5,6-tetrakisphosphate. ATP + D-myo-Inositol 1,4,5-trisphosphate <=> ADP + 1D-myo-Inositol 1,4,5,6-tetrakisphosphate (R05800, EC 2.7.1.151). Catalysed by inositol-polyphosphate multikinase: IPMK.
1D-myo-Inositol 1,4,5,6-tetrakisphosphate => 1D-myo-Inositol 1,3,4,5,6-pentakisphosphate. ATP + 1D-myo-Inositol 1,4,5,6-tetrakisphosphate <=> ADP + 1D-myo-Inositol 1,3,4,5,6-pentakisphosphate (R05801, EC 2.7.1.151). Catalysed by inositol-polyphosphate multikinase: IPMK.
1D-myo-Inositol 1,3,4,5-tetrakisphosphate => D-myo-Inositol 1,4,5-trisphosphate. 1D-myo-Inositol 1,3,4,5-tetrakisphosphate + H2O <=> D-myo-Inositol 1,4,5-trisphosphate + Orthophosphate (R03434, EC 3.1.3.62). Catalysed by multiple inositol-polyphosphate phosphatase / 2,3-bisphosphoglycerate 3-phosphatase: MINPP1 (102065076).
1D-myo-Inositol 1,3,4-trisphosphate => 1D-myo-Inositol 1,3,4,5-tetrakisphosphate. ATP + 1D-myo-Inositol 1,3,4-trisphosphate <=> ADP + 1D-myo-Inositol 1,3,4,5-tetrakisphosphate (R03428, EC 2.7.1.159). Catalysed by inositol-1,3,4-trisphosphate 5/6-kinase / inositol-tetrakisphosphate 1-kinase: ITPK1.
D-myo-Inositol 1,3-bisphosphate => Inositol 1-phosphate. D-myo-Inositol 1,3-bisphosphate + H2O <=> Inositol 1-phosphate + Orthophosphate (R03330, EC 3.1.3.64). Catalysed by myotubularin: MTM1.
1D-myo-Inositol 3,4,5,6-tetrakisphosphate <=> 1D-myo-Inositol 1,3,4,5,6-pentakisphosphate. ATP + 1D-myo-Inositol 3,4,5,6-tetrakisphosphate <=> ADP + 1D-myo-Inositol 1,3,4,5,6-pentakisphosphate (R03479, EC 2.7.1.134). Catalysed by inositol-1,3,4-trisphosphate 5/6-kinase / inositol-tetrakisphosphate 1-kinase: ITPK1.

Modules complete in this genome:
Inositol phosphate metabolism, PI=> PIP2 => Ins(1,4,5)P3 => Ins(1,3,4,5)P4 (M00130)
Inositol phosphate metabolism, Ins(1,3,4)P3 => phytate (M00132)
